Organism: Ceratophyllum demersum
Source: MapMan bin assignment (PLAZA 5.0)

Genes assigned to this bin (7):
CDE02G0484, CDE05G0232, CDE05G0419, CDE05G3081, CDE06G1482, CDE06G1833, CDE11G0586

MapMan bin: External stimuli response > gravity > sensing and signalling > signalling protein factor (LAZY)
Identifier: 26.3.1.2
Parent bin: External stimuli response > gravity > sensing and signalling
